Pathway: Glycosphingolipid biosynthesis - lacto and neolacto series - Dermatophagoides pteronyssinus (European house dust mite)
KEGG pathway dpte00601
Organism: Dermatophagoides pteronyssinus (European house dust mite) (Eukaryotes > Animals > other Arthropods > Chelicerates)
The steps and any description are KEGG's general ones. This genome's genes are matched to them by orthology.
Class: Metabolism > Glycan biosynthesis and metabolism

## Reactions
- Lc3Cer => Lc4Cer. UDP-D-galactose + Lc3Cer <=> UDP + Lc4Cer (R06006, EC 2.4.1.86). Catalysed by beta-1,3-galactosyltransferase 1: 113799684.
- Lc3Cer => Paragloboside. UDP-D-galactose + Lc3Cer <=> UDP + Paragloboside (R05977, EC 2.4.1.-). Catalysed by beta-1,4-galactosyltransferase 1: 113798918.
- nLc5Cer => nLc6Cer. UDP-D-galactose + nLc5Cer <=> UDP + nLc6Cer (R06033, EC 2.4.1.-). Catalysed by beta-1,4-galactosyltransferase 1: 113798918.
